PpGpp biosynthesis in Micromonospora robiginosa

Class: Purine metabolism. Proteins placed by automatic annotation (unreviewed entries).

Sub-pathway: ppGpp from GTP
Step 1 of 2: GTP diphosphokinase (EC 2.7.6.5). Genes: H1D33_17535 (A0A7L6BER0)
  GTP + ATP = guanosine 3'-diphosphate 5'-triphosphate + AMP [RHEA:22088]
